A KEGG organism pathway
Organism: Sorex fumeus (smoky shrew) (Eukaryotes > Animals > Mammals > Eulipotyphla)
Projected from a reference pathway through KEGG orthologs, so not all of it need apply to this organism.

[Reaction sequence 1 (genes listed for only part of it)]
Step 1: [Protein]-L-serine + UDP-N-acetyl-D-galactosamine => Tn antigen. UDP-N-acetyl-D-galactosamine + [Protein]-L-serine <=> UDP + Tn antigen (R05907, EC 2.4.1.41). Catalysed by polypeptide N-acetylgalactosaminyltransferase: GALNT5 (130019642), GALNT3 (130019681), GALNT10 (130021503), GALNTL6 (130023359), GALNT7 (130023363), GALNT9 (130024776), GALNT18 (130025157), 130026480, 130026597, 130026599, 130026600, 130026601, 130026604, 130026606, 130026607, 130026608, 130026612, 130026613, 130026614, 130026615, 130026617, 130026619, 130026620, 130026621, 130026624, 130026625, 130026626, 130026627, 130026636, 130026637, 130026638, GALNT4 (130026733), GALNT13 (130026889), GALNT6 (130029274), GALNT14 (130032808), GALNT15 (130037448), GALNT2 (130038930), GALNT16 (130041338), GALNT11 (130042650), GALNT17 (130044942), GALNT1 (130045302).
Step 2: Tn antigen => Thomsen-Friedenreich antigen. UDP-D-galactose + Tn antigen <=> UDP + Thomsen-Friedenreich antigen (R05908, EC 2.4.1.122). Catalysed by glycoprotein-N-acetylgalactosamine 3-beta-galactosyltransferase: C1GALT1 (130027666); C1GALT1-specific chaperone 1: C1GALT1C1 (130034282).
Step 3: Thomsen-Friedenreich antigen => (Gal)1 (GalNAc)1 (GlcNAc)1 (Ser/Thr)1. UDP-N-acetyl-D-glucosamine + Thomsen-Friedenreich antigen <=> UDP + G00025 (R05912, EC 2.4.1.102). Catalysed by beta-1,3-galactosyl-O-glycosyl-glycoprotein beta-1,6-N-acetylglucosaminyltransferase: GCNT1 (130028032); N-acetylglucosaminyltransferase 3, mucin type: GCNT3 (130038928); beta-1,6-N-acetylglucosaminyltransferase 4: GCNT4 (130021815).
Step 4: From the product of step 1: Tn antigen => (GalNAc)1 (GlcNAc)1 (Ser/Thr)1. Reaction R05909. No gene is listed for this step.
Step 5: (GalNAc)1 (GlcNAc)1 (Ser/Thr)1 => (GalNAc)1 (GlcNAc)2 (Ser/Thr)1. UDP-N-acetyl-D-glucosamine + G00028 <=> UDP + G00029 (R05915, EC 2.4.1.148). Catalysed by N-acetylglucosaminyltransferase 3, mucin type: GCNT3.
Step 6: From the product of step 1: Tn antigen => (GalNAc)1 (GlcNAc)1 (Ser/Thr)1. UDP-N-acetyl-D-glucosamine + Tn antigen <=> UDP + G00031 (R05910, EC 2.4.1.102). Catalysed by beta-1,3-galactosyl-O-glycosyl-glycoprotein beta-1,6-N-acetylglucosaminyltransferase: GCNT1.

[Further reactions]
- Tn antigen => Sialyl-Tn antigen. CMP-N-acetylneuraminate + Tn antigen <=> CMP + Sialyl-Tn antigen (R05911, EC 2.4.3.3). Catalysed by alpha-N-acetylgalactosaminide alpha-2,6-sialyltransferase (sialyltransferase 7A): ST6GALNAC1 (130024665).
- Thomsen-Friedenreich antigen => Sialyl T antigen. CMP-N-acetylneuraminate + Thomsen-Friedenreich antigen <=> CMP + Sialyl T antigen (R05913, EC 2.4.3.4). Catalysed by beta-galactoside alpha-2,3-sialyltransferase (sialyltransferase 4A): ST3GAL1 (130021402); beta-galactoside alpha-2,3-sialyltransferase (sialyltransferase 4B): ST3GAL2 (130043567).
- Sialyl T antigen => (Gal)1 (GalNAc)1 (Neu5Ac)2 (Ser/Thr)1. CMP-N-acetylneuraminate + Sialyl T antigen <=> CMP + G00027 (R05914, EC 2.4.3.3, 2.4.3.7). Catalysed by N-acetylgalactosaminide alpha-2,6-sialyltransferase (sialyltransferase 7C): ST6GALNAC3 (130031697); N-acetylgalactosaminide alpha-2,6-sialyltransferase (sialyltransferase 7D): ST6GALNAC4 (130018052); alpha-N-acetylgalactosaminide alpha-2,6-sialyltransferase (sialyltransferase 7A): ST6GALNAC1; alpha-N-acetylgalactosaminide alpha-2,6-sialyltransferase (sialyltransferase 7B): ST6GALNAC2 (130024664).
- Thomsen-Friedenreich antigen => (Gal)1 (GalNAc)1 (Neu5Ac)1 (Ser/Thr)1. CMP-N-acetylneuraminate + Thomsen-Friedenreich antigen <=> CMP + G10794 (R12704, EC 2.4.3.3). Catalysed by alpha-N-acetylgalactosaminide alpha-2,6-sialyltransferase (sialyltransferase 7A): ST6GALNAC1; alpha-N-acetylgalactosaminide alpha-2,6-sialyltransferase (sialyltransferase 7B): ST6GALNAC2.
- Thomsen-Friedenreich antigen => (Gal)1 (GalNAc)1 (GlcNAc)1 (Ser/Thr)1. UDP-N-acetyl-D-glucosamine + Thomsen-Friedenreich antigen <=> UDP + G13153 (R12705). Catalysed by beta-1,3-N-acetylglucosaminyltransferase 3: B3GNT3 (130028945).
- (GalNAc)1 (GlcNAc)1 (Ser/Thr)1 => (Gal)1 (GalNAc)1 (GlcNAc)1 (Ser/Thr)1. UDP-D-galactose + G00031 <=> UDP + G00032 (R07628, EC 2.4.1.-). Catalysed by beta-1,4-galactosyltransferase 5: B4GALT5 (130017721).

This pathway is Mucin type O-glycan biosynthesis - Sorex fumeus (smoky shrew).
KEGG pathway sfum00512
Class: Metabolism > Glycan biosynthesis and metabolism
